Glutathione metabolism - Micavibrio aeruginosavorus ARL-13
KEGG pathway mai00480
Organism: Micavibrio aeruginosavorus ARL-13 (Prokaryotes > Bacteria > Bdellovibrionota > Micavibrio)
The steps and any description are KEGG's general ones. This genome's genes are matched to them by orthology.
Class: Metabolism > Metabolism of other amino acids

## Reactions
* Cys-Gly => Glycine + L-Cysteine. Cys-Gly + H2O <=> L-Cysteine + Glycine (R00899, EC 3.4.11.1, 3.4.11.2). Catalysed by leucyl aminopeptidase: MICA_187, MICA_191; aminopeptidase N: pepN (MICA_1210).
* RX + Glutathione => R-S-Glutathione. RX + Glutathione <=> Halide + R-S-Glutathione (R03522, EC 2.5.1.18). Catalysed by glutathione S-transferase: MICA_2227, MICA_227.
* R-S-Cysteinylglycine => S-Substituted L-cysteine + Glycine. R-S-Cysteinylglycine + H2O <=> S-Substituted L-cysteine + Glycine (R04951, EC 3.4.11.1, 3.4.11.2). Catalysed by leucyl aminopeptidase: MICA_187, MICA_191; aminopeptidase N: pepN.
* NADP+ => NADPH. Isocitrate + NADP+ <=> 2-Oxoglutarate + CO2 + NADPH + H+ (R00267, EC 1.1.1.42). Catalysed by isocitrate dehydrogenase: icd (MICA_1825), MICA_351.
* L-Ornithine => Putrescine. L-Ornithine <=> Putrescine + CO2 (R00670, EC 4.1.1.17). Catalysed by ornithine decarboxylase: MICA_2011.
